A KEGG organism pathway
Organism: Agromyces marinus (Prokaryotes > Bacteria > Actinomycetota > Agromyces)
Genes are placed on KEGG's reference pathway by orthology. The organism may not use every step.
Only part of this genome's gene assignments is listed here.

Reaction sequence 1:
1) D-Glucose 1-phosphate => dTDP-glucose. dTTP + D-Glucose 1-phosphate <=> Diphosphate + dTDP-glucose (R02328, EC 2.7.7.24). Catalysed by glucose-1-phosphate thymidylyltransferase: rmlA (DSM26151_07750).
2) dTDP-glucose => dTDP-4-oxo-6-deoxy-D-glucose. dTDP-glucose <=> dTDP-4-oxo-6-deoxy-D-glucose + H2O (R06513, EC 4.2.1.46). Catalysed by dTDP-glucose 4,6-dehydratase: rmlB (DSM26151_07760).
3) dTDP-4-oxo-6-deoxy-D-glucose <=> dTDP-4-dehydro-beta-L-rhamnose (R06514, EC 5.1.3.13). Catalysed by dTDP-4-dehydrorhamnose 3,5-epimerase/reductase: DSM26151_07770.
4) dTDP-4-dehydro-beta-L-rhamnose => dTDP-L-rhamnose. dTDP-L-rhamnose + NADP+ <=> dTDP-4-dehydro-beta-L-rhamnose + NADPH + H+ (R02777, EC 1.1.1.133). Catalysed by dTDP-4-dehydrorhamnose 3,5-epimerase/reductase: DSM26151_07770.

Further reactions:
- UDP-N-acetyl-alpha-D-glucosamine => UDP-2-acetamido-2,6-dideoxy-beta-L-arabino-hexos-4-ulose. UDP-N-acetyl-alpha-D-glucosamine <=> UDP-2-acetamido-2,6-dideoxy-beta-L-arabino-hexos-4-ulose + H2O (R09697, EC 4.2.1.115). Catalysed by UDP-N-acetylglucosamine 4,6-dehydratase: pseB (DSM26151_09080).
- UDP-glucose => UDP-glucuronate. UDP-glucose + H2O + 2 NAD+ <=> UDP-glucuronate + 2 NADH + 2 H+ (R00286, EC 1.1.1.22). Catalysed by UDPglucose 6-dehydrogenase: rkpK (DSM26151_09220).
- UDP-L-Ara4FN => Undecaprenyl phosphate alpha-L-Ara4FN. UDP-L-Ara4FN + di-trans,poly-cis-Undecaprenyl phosphate <=> Undecaprenyl phosphate alpha-L-Ara4FN + UDP (R07661, EC 2.4.2.53). Catalysed by undecaprenyl-phosphate 4-deoxy-4-formamido-L-arabinose transferase: arnC (DSM26151_07800).
- N-Acetyl-D-mannosamine 6-phosphate <=> N-Acetylneuraminate 9-phosphate. N-Acetylneuraminate 9-phosphate + Orthophosphate <=> N-Acetyl-D-mannosamine 6-phosphate + Phosphoenolpyruvate + H2O (R04435, EC 2.5.1.56). Catalysed by N-acetylneuraminate synthase: legI (DSM26151_22300).
- UDP-2-acetamido-3-amino-2,3-dideoxy-alpha-D-glucuronate => UDP-2,3-diacetamido-2,3-dideoxy-alpha-D-glucuronate. Acetyl-CoA + UDP-2-acetamido-3-amino-2,3-dideoxy-alpha-D-glucuronate <=> CoA + UDP-2,3-diacetamido-2,3-dideoxy-alpha-D-glucuronate (R10100, EC 2.3.1.201). Catalysed by UDP-2-acetamido-3-amino-2,3-dideoxy-glucuronate N-acetyltransferase: wbpD (DSM26151_08940).
- N-Acetyl-D-mannosamine => N-Acetylneuraminate. N-Acetylneuraminate + Orthophosphate <=> N-Acetyl-D-mannosamine + Phosphoenolpyruvate + H2O (R01804, EC 2.5.1.56). Catalysed by N-acetylneuraminate synthase: legI.
- UDP-N-acetyl-alpha-D-glucosamine <=> UDP-N-acetyl-D-mannosamine (R00420, EC 5.1.3.14). Catalysed by UDP-N-acetylglucosamine 2-epimerase (non-hydrolysing): wbpI (DSM26151_08970).
- D-Mannose 1-phosphate <=> GDP-mannose. GTP + D-Mannose 1-phosphate <=> Diphosphate + GDP-mannose (R00885, EC 2.7.7.13). Catalysed by mannose-1-phosphate guanylyltransferase: algA (DSM26151_08590).
- D-Glucose 1-phosphate <=> UDP-glucose. UTP + D-Glucose 1-phosphate <=> Diphosphate + UDP-glucose (R00289, EC 2.7.7.9). Catalysed by UTP--glucose-1-phosphate uridylyltransferase: gtaB (DSM26151_21490).
- N-Acetyl-alpha-D-glucosamine 1-phosphate => UDP-N-acetyl-alpha-D-glucosamine. UTP + N-Acetyl-alpha-D-glucosamine 1-phosphate <=> Diphosphate + UDP-N-acetyl-alpha-D-glucosamine (R00416, EC 2.7.7.23). Catalysed by bifunctional UDP-N-acetylglucosamine pyrophosphorylase / glucosamine-1-phosphate N-acetyltransferase: glmU_2 (DSM26151_20690).

Name of this pathway: O-Antigen nucleotide sugar biosynthesis - Agromyces marinus
KEGG pathway amau00541
Class: Metabolism > Glycan biosynthesis and metabolism

Modules complete in this genome:
- dTDP-L-Rha biosynthesis, Glc-1P => dTDP-L-Rha (M00793)
